Paraburkholderia_fungorum_MAG_05_testmultiplegenomes (TheMEMOLab/SalmonMicrobialGenomeAtlas_SMGA): Benzoate degradation
Organism: Paraburkholderia fungorum
8 reactions and 16 genes.
The model file names no subsystems; reactions are grouped by the subsystem or pathway that their identifiers have in BiGG, VMH, KEGG or MetaCyc, so a group may be only a fragment of its pathway.

1. Catechol oxygen 1 2 oxidoreductasedecyclizing (R_rxn00588), EC 1.13.11.1
   O2 + Catechol → 2 H+ + Cis,cis-Muconate  (cytosol)
   Genes: Paraburkholderia_fungorum_MAG_05__testmultiplegenomes.RAST.CDS.8748

2. 4 hydroxybenzoate NADPH oxygen oxidoreductase 3 hydroxylating (R_rxn00962), EC 1.14.13.2, 1.14.13.33
   H+ + O2 + NADPH + 4-Hydroxybenzoate → H2O + NADP+ + 34dhb  (cytosol)
   Genes: Paraburkholderia_fungorum_MAG_05__testmultiplegenomes.RAST.CDS.7320

3. Protocatechuate oxygen 3 4 oxidoreductase decyclizing (R_rxn01192), EC 1.13.11.3
   O2 + 34dhb → 2 H+ + 3cmuc  (cytosol)
   Genes: Paraburkholderia_fungorum_MAG_05__testmultiplegenomes.RAST.CDS.2194 or Paraburkholderia_fungorum_MAG_05__testmultiplegenomes.RAST.CDS.2193

4. 2 Carboxy 2 5 dihydro 5 oxofuran 2 acetate lyase decyclizing (R_rxn02369), EC 5.5.1.2
   2c25dho ⇌ H+ + 3cmuc  (cytosol)
   Genes: Paraburkholderia_fungorum_MAG_05__testmultiplegenomes.RAST.CDS.4848

5. S 3 Hydroxybutanoyl CoA NADP plus oxidoreductase (R_rxn01452), EC 1.1.1.157
   H+ + NADPH + Acetoacetyl-CoA → NADP+ + (S)-3-Hydroxybutanoyl-CoA  (cytosol)
   Genes: Paraburkholderia_fungorum_MAG_05__testmultiplegenomes.RAST.CDS.1676

6. 4 Carboxymuconolactone carboxy lyase (R_rxn02483), EC 4.1.1.44
   H+ + 2c25dho → CO2 + 5-Oxo-4,5-dihydrofuran-2-acetate  (cytosol)
   Genes: Paraburkholderia_fungorum_MAG_05__testmultiplegenomes.RAST.CDS.4846 or Paraburkholderia_fungorum_MAG_05__testmultiplegenomes.RAST.CDS.448 or Paraburkholderia_fungorum_MAG_05__testmultiplegenomes.RAST.CDS.6418 or Paraburkholderia_fungorum_MAG_05__testmultiplegenomes.RAST.CDS.1471

7. 4 carboxymethylbut 3 en 4 olide enol lactonohydrolase (R_rxn02144), EC 3.1.1.24
   H2O + 5-Oxo-4,5-dihydrofuran-2-acetate → H+ + 3-Oxoadipate  (cytosol)
   Genes: Paraburkholderia_fungorum_MAG_05__testmultiplegenomes.RAST.CDS.4847 or Paraburkholderia_fungorum_MAG_05__testmultiplegenomes.RAST.CDS.2035

8. Succinyl CoA 3 oxoadipate CoA transferase (R_rxn02143), EC 2.8.3.6
   5 H+ + Succinyl-CoA + 3-Oxoadipate ⇌ Succinate + 3-Oxoadipyl-CoA  (cytosol)
   Genes: Paraburkholderia_fungorum_MAG_05__testmultiplegenomes.RAST.CDS.2327 or Paraburkholderia_fungorum_MAG_05__testmultiplegenomes.RAST.CDS.2326 or Paraburkholderia_fungorum_MAG_05__testmultiplegenomes.RAST.CDS.4850 or Paraburkholderia_fungorum_MAG_05__testmultiplegenomes.RAST.CDS.4849

Genes: Paraburkholderia_fungorum_MAG_05__testmultiplegenomes.RAST.CDS.8748, Paraburkholderia_fungorum_MAG_05__testmultiplegenomes.RAST.CDS.7320, Paraburkholderia_fungorum_MAG_05__testmultiplegenomes.RAST.CDS.2194, Paraburkholderia_fungorum_MAG_05__testmultiplegenomes.RAST.CDS.2193, Paraburkholderia_fungorum_MAG_05__testmultiplegenomes.RAST.CDS.1676, Paraburkholderia_fungorum_MAG_05__testmultiplegenomes.RAST.CDS.2327, Paraburkholderia_fungorum_MAG_05__testmultiplegenomes.RAST.CDS.2326, Paraburkholderia_fungorum_MAG_05__testmultiplegenomes.RAST.CDS.4850, Paraburkholderia_fungorum_MAG_05__testmultiplegenomes.RAST.CDS.4849, Paraburkholderia_fungorum_MAG_05__testmultiplegenomes.RAST.CDS.4847, Paraburkholderia_fungorum_MAG_05__testmultiplegenomes.RAST.CDS.2035, Paraburkholderia_fungorum_MAG_05__testmultiplegenomes.RAST.CDS.4848, Paraburkholderia_fungorum_MAG_05__testmultiplegenomes.RAST.CDS.4846, Paraburkholderia_fungorum_MAG_05__testmultiplegenomes.RAST.CDS.448, Paraburkholderia_fungorum_MAG_05__testmultiplegenomes.RAST.CDS.6418, Paraburkholderia_fungorum_MAG_05__testmultiplegenomes.RAST.CDS.1471